Nicotinate and nicotinamide metabolism - Streptococcus milleri
KEGG pathway smie00760
Organism: Streptococcus milleri (Prokaryotes > Bacteria > Bacilli > Streptococcus)
Projected from a reference pathway through KEGG orthologs, so not all of it need apply to this organism.
Class: Metabolism > Metabolism of cofactors and vitamins

Reactions:
- Nicotinate D-ribonucleotide <=> Deamino-NAD+. ATP + Nicotinate D-ribonucleotide <=> Diphosphate + Deamino-NAD+ (R03005, EC 2.7.7.18). Catalysed by nicotinate-nucleotide adenylyltransferase: nadD (NCTC11169_01440).
- Deamino-NAD+ => NAD+. ATP + Deamino-NAD+ + Ammonia <=> AMP + Diphosphate + NAD+ (R00189, EC 6.3.1.5). Catalysed by NAD+ synthase: nadE (NCTC11169_00350).
- Nicotinate D-ribonucleotide <=> Nicotinate. Nicotinate D-ribonucleotide + Diphosphate + ADP + Orthophosphate <=> Nicotinate + 5-Phospho-alpha-D-ribose 1-diphosphate + ATP + H2O + H+ (R01724, EC 6.3.4.21). Catalysed by nicotinate phosphoribosyltransferase: NCTC11169_00349.
- Nicotinate D-ribonucleoside <=> Nicotinate. Nicotinate D-ribonucleoside + Orthophosphate <=> Nicotinate + alpha-D-Ribose 1-phosphate + H+ (R02295, EC 2.4.2.1). Catalysed by purine-nucleoside phosphorylase: punA (NCTC11169_01170); purine-nucleoside phosphorylase: deoD_1 (NCTC11169_01169).
- Nicotinamide D-ribonucleotide <=> NAD+. ATP + Nicotinamide D-ribonucleotide <=> Diphosphate + NAD+ (R00137, EC 2.7.7.18). Catalysed by nicotinate-nucleotide adenylyltransferase: nadD.
- NAD+ => NADP+. ATP + NAD+ <=> ADP + NADP+ (R00104, EC 2.7.1.23). Catalysed by NAD+ kinase: ppnK (NCTC11169_01020).
- NAD+ => Nicotinamide. NAD+ + Histone N6-acetyl-L-lysine + H2O <=> Nicotinamide + Histone-L-lysine + O-Acetyl-ADP-ribose + H+ (R10633, EC 2.3.1.286). Catalysed by NAD-dependent protein deacetylase/lipoamidase: cobB (NCTC11169_00939).
- NAD+ => Nicotinamide. NAD+ + Protein N6-acetyl-L-lysine + H2O <=> Nicotinamide + Protein lysine + O-Acetyl-ADP-ribose + H+ (R10634, EC 2.3.1.286). Catalysed by NAD-dependent protein deacetylase/lipoamidase: cobB.
- Nicotinamide-beta-riboside <=> Nicotinamide. Nicotinamide-beta-riboside + Orthophosphate <=> Nicotinamide + alpha-D-Ribose 1-phosphate (R02294, EC 2.4.2.1). Catalysed by purine-nucleoside phosphorylase: punA; purine-nucleoside phosphorylase: deoD_1.
